Organism: Candidatus Photodesmus katoptron Akat1. Proteins placed by automatic annotation (unreviewed entries).

Member: glucosamine-1-phosphate N-acetyltransferase (EC 2.3.1.157); UDP-N-acetylglucosamine diphosphorylase (EC 2.7.7.23). Genes: glmU (O1U_0847, S3DGG7)
  alpha-D-glucosamine 1-phosphate + acetyl-CoA = N-acetyl-alpha-D-glucosamine 1-phosphate + CoA + H(+) [RHEA:13725]
  N-acetyl-alpha-D-glucosamine 1-phosphate + UTP + H(+) = UDP-N-acetyl-alpha-D-glucosamine + diphosphate [RHEA:13509]
Member: UDP-3-O-(3-hydroxymyristoyl)glucosamine N-acyltransferase (EC 2.3.1.191). Genes: lpxD (O1U_0383, S3DJN2)
  a UDP-3-O-[(3R)-3-hydroxyacyl]-alpha-D-glucosamine + a (3R)-hydroxyacyl-[ACP] = a UDP-2-N,3-O-bis[(3R)-3-hydroxyacyl]-alpha-D-glucosamine + holo-[ACP] + H(+) [RHEA:53836]
Member: lipid-A-disaccharide synthase (EC 2.4.1.182). Genes: lpxB (O1U_0380, S3DHK6)
  a lipid X + a UDP-2-N,3-O-bis[(3R)-3-hydroxyacyl]-alpha-D-glucosamine = a lipid A disaccharide + UDP + H(+) [RHEA:67828]

Pathway: LPS lipid A biosynthesis (bacterial outer membrane biogenesis) in Candidatus Photodesmus katoptron Akat1.
